Organism: Oryza punctata
Source: OpunctataCyc enzyme list, placed on PMN pathways by enzyme name (computationally predicted pathway/genome database)

Reactions in order:
1. 1,2-dipalmitoyl-phosphatidylcholine + H2O => 1-16:0-2-lysophosphatidylcholine + palmitate + H+ (EC 3.1.1.4)
   no enzyme is linked to this step in the database
   follows step 2
2. 1-16:0-2-lysophosphatidylcholine + palmitoyl-CoA <=> 1,2-dipalmitoyl-phosphatidylcholine + coenzyme A (EC 2.3.1.23)
   no enzyme is linked to this step in the database
   follows step 3
3. a phosphatidylcholine + a 1,2-diacyl-sn-glycerol => a triacyl-sn-glycerol + a 2-lysophosphatidylcholine (EC 2.3.1.158)
   enzyme: Phospholipid:diacylglycerol acyltransferase, encoded by OPUNC09G10500, OPUNC02G34200

Genes (2): OPUNC09G10500, OPUNC02G34200

Pathway name: phospholipid remodeling (phosphatidylcholine, yeast)

Identifier: PWY-7416
Pathway class: Phosphatidylcholine Biosynthesis
Linked pathways: 1,2-dipalmitoyl-phosphatidylcholine -> phosphatidylcholine biosynthesis V
Evidence in the reference record: experimental
References: PMID 22345606, 14321173, 31173, 14413818, 17726007, 16339082, 22090344, 19608739, 7871882, 16135509, 16267052, 20332534, 9930410, 15588229

Summary (from the reference record of this pathway):
The homeostasis of glycerophospholipids constitutes an indispensable element for buildup, maintenance and component dynamics of cell membranes in all organisms. The many different phospholipid molecular species found in yeast basically vary in their composition of fatty acids esterified to the sn-1 and sn-2 position of a phosphorylated glycerol and a head group which can either be a choline, ethanolamine, L-serine, myo-inositol or the one phospholipid without a head group, i.e. phosphatidate (for example 1-18:1-2-18:1-phosphatidylethanolamine) [PMID 14321173, 22345606]. After the de novo synthesis of phospholipids in the Kennedy pathway (see diacylglycerol and triacylglycerol biosynthesis, phosphatidylcholine biosynthesis I) glycerophospholipids can be degraded (see triacylglycerol degradation, phospholipids degradation) and remodeled (this pathway; see also phospholipid remodeling (phosphatidylethanolamine) and phospholipid remodeling (phosphatidate)). The latter has been proposed by William E.M. Lands [PMID 14413818] who describes in the eponymous 'Lands cycle' a de-acylation-re-acylation process of phospholipids typically characterized by saturated acyl chains at the sn-1 and unsaturated acyl chains at the sn-2 position [PMID 7871882].

This remodeling process starts with the de-acylation at the sn-2 position of phospholipids catalyzed by phospholipases (e.g. phospholipase A2) generating the corresponding lyso-phospholipids. The resulting lyso-phospholipids represent the substrates for acyl-CoA dependent lyso-phospholipid acyltransferases or phospholipid transacylases which can re-acylate the sn-2 position. Generally, the Lands cycle constitutes an exchange of fatty acids at the sn-2 position which is an substantial factor in the maintenance of the homeostasis of phospholipids [PMID 17010666]. This de- and re-acylation process translates into many physiological functions, for example increasing membrane fluidity through a higher percentage of unsaturated acyl chains, re-esterification of exogenous lyso-phospholipids [PMID 17726007], buffering excess toxic fatty acids [PMID 22090344, 19608739] and maintenance of the intrinsic membrane curvature necessary to preserve membrane integrity [PMID 16339082, 31173].

In the phosphatidylcholine remodeling pathway the de-acylation of 1,2-dipalmitoyl-phosphatidylcholine is catalyzed by the phospholipase A2 activity of the triacylglycerol lipase TGL4p [PMID 16135509, 16267052, 20332534] whereas the re-acylation of 1-16:0-2-lysophosphatidylcholine is carried out by the acyl-CoA dependent lyso-phosphatidylcholine acyltransferase (TAZ1p) [PMID 9930410, 15588229]. Phosphatidylcholine (PC) is a very dominant phospholipid species in membranes of most eukaryotic organisms [PMID 17010666] and as such its homeostasis must be under a very tight control to ensure the proper functioning of cell membranes [PMID 16339082].
